UMP biosynthesis via salvage pathway in Corynebacterium haematomassiliense

Class: Pyrimidine metabolism. Proteins placed by automatic annotation (unreviewed entries).

Sub-pathway: UMP from uracil
Step 1 of 1: uracil phosphoribosyltransferase (EC 2.4.2.9). Genes: upp (H0193_10770, A0A7W2ECM0)
  UMP + diphosphate = 5-phospho-alpha-D-ribose 1-diphosphate + uracil [RHEA:13017]
